Organism: Sulfurimonas paralvinellae. Proteins placed by automatic annotation (unreviewed entries).

Sub-pathway: lipid IV(A) from (3R)-3-hydroxytetradecanoyl-[acyl-carrier-protein] and UDP-N-acetyl-alpha-D-glucosamine
Step 1 of 6: acyl-[acyl-carrier-protein]--UDP-N-acetylglucosamine O-acyltransferase (EC 2.3.1.129). Genes: lpxA (FM071_07015, A0A7M1B8J7)
  a (3R)-hydroxyacyl-[ACP] + UDP-N-acetyl-alpha-D-glucosamine = a UDP-3-O-[(3R)-3-hydroxyacyl]-N-acetyl-alpha-D-glucosamine + holo-[ACP] [RHEA:67812]
Step 2 of 6: UDP-3-O-acyl-N-acetylglucosamine deacetylase (EC 3.5.1.108). Genes: lpxC (FM071_02820, A0A7M1B6E6)
  a UDP-3-O-[(3R)-3-hydroxyacyl]-N-acetyl-alpha-D-glucosamine + H2O = a UDP-3-O-[(3R)-3-hydroxyacyl]-alpha-D-glucosamine + acetate [RHEA:67816]
Step 6 of 6: tetraacyldisaccharide 4'-kinase (EC 2.7.1.130). Genes: lpxK (FM071_03800, A0A7M1B6T6)
  a lipid A disaccharide + ATP = a lipid IVA + ADP + H(+) [RHEA:67840]

Pathway: lipid IV(A) biosynthesis (glycolipid biosynthesis) in Sulfurimonas paralvinellae.
